One subsystem of KBase model GCF_000328665.1, a genome-scale metabolic model of Methanomethylovorans hollandica DSM 15978: 30 reactions and 23 genes.
The model file names no subsystems; reactions are grouped by the subsystem or pathway that their identifiers have in BiGG, VMH, KEGG or MetaCyc, so a group may be only a fragment of its pathway.

1. ATP:AMP phosphotransferase, EC 2.7.4.3
   ATP + AMP + H+ <-> 2 ADP  (cytosol)
   Genes: METHO_RS09590
   KEGG R00127

2. Adenine aminohydrolase, EC 3.5.4.2
   H2O + H+ + Adenine -> NH3 + HYXN  (cytosol)
   Genes: ade [METHO_RS07270]
   KEGG R01244

3. 1-(5-Phospho-D-ribosyl)-5-amino-4-imidazolecarboxylate carboxy-lyase, EC 4.1.1.21
   H+ + 5'-Phosphoribosyl-4-carboxy-5-aminoimidazole -> CO2 + AIR  (cytosol)
   Genes: METHO_RS03510 or METHO_RS03510
   KEGG R04209

4. 2-(Formamido)-N1-(5-phosphoribosyl)acetamidine cyclo-ligase (ADP-forming), EC 6.3.3.1
   ATP + 5'-Phosphoribosylformylglycinamidine <-> ADP + Phosphate + H+ + AIR  (cytosol)
   Genes: purM [METHO_RS09990]
   KEGG R04208

5. 2'-Deoxyguanosine 5'-triphosphate:oxydized-thioredoxin 2'-oxidoreductase, EC 1.17.4.2
   GTP + trdrd -> H2O + dGTP + trdox  (cytosol)
   Genes: nrdD [METHO_RS11895] and nrdD [METHO_RS10115] and nrdD [METHO_RS12705]
   KEGG R02020

6. ATP:dGDP phosphotransferase, EC 2.7.4.6
   ATP + dGDP <-> ADP + dGTP  (cytosol)
   Genes: ndk [METHO_RS07225]
   KEGG R01857

7. rxn04457
   5-Hydroxy-2-oxo-4-ureido-2,5-dihydro-1H-imidazole-5-carboxylate -> CO2 + (R)-Allantoin  (cytosol)
   KEGG R06605

8. AMP:diphosphate phospho-D-ribosyltransferase, EC 2.4.2.7, 2.4.2.8
   PRPP + Adenine -> PPi + AMP + H+  (cytosol)
   Genes: hpt [METHO_RS10705]
   KEGG R00190

9. 5-phosphoribosylamine:diphosphate phospho-alpha-D-ribosyltransferase (glutamate-amidating), EC 2.4.2.14
   H2O + L-Glutamine + PRPP -> PPi + L-Glutamate + H+ + 5-Phosphoribosylamine  (cytosol)
   Genes: purF [METHO_RS03445]
   KEGG R01072

10. 5-Phospho-D-ribosylamine:glycine ligase (ADP-forming), EC 6.3.4.13
   ATP + Glycine + 5-Phosphoribosylamine -> ADP + Phosphate + H+ + GAR  (cytosol)
   Genes: purD [METHO_RS09450]
   KEGG R04144

11. 10-Formyltetrahydrofolate:5'-phosphoribosylglycinamide formyltransferase, EC 2.1.2.2
   10-Formyltetrahydrofolate + GAR <-> H+ + Tetrahydrofolate + N-Formyl-GAR  (cytosol)
   Genes: purN [METHO_RS11150]
   KEGG R04325

12. 10-Formyltetrahydrofolate:5'-phosphoribosyl-5-amino-4-imidazolecarboxamide formyltransferase, EC 2.1.2.3
   10-Formyltetrahydrofolate + AICAR <-> Tetrahydrofolate + FAICAR  (cytosol)
   Genes: purH [METHO_RS00715]
   KEGG R04560

13. IMP 1,2-hydrolase (decyclizing), EC 2.1.2.3, 3.5.4.10
   H2O + IMP <-> FAICAR  (cytosol)
   Genes: purH [METHO_RS00715] or METHO_RS00680
   KEGG R01127

14. 5'-Phosphoribosylformylglycinamide:L-glutamine amido-ligase (ADP-forming), EC 6.3.5.3
   H2O + ATP + L-Glutamine + N-Formyl-GAR -> ADP + Phosphate + L-Glutamate + H+ + 5'-Phosphoribosylformylglycinamidine  (cytosol)
   Genes: purL [METHO_RS10925] and purS [METHO_RS05060] and purQ [METHO_RS05065]
   KEGG R04463

15. ATP:GDP phosphotransferase, EC 2.7.4.6
   ATP + GDP <-> ADP + GTP  (cytosol)
   Genes: ndk [METHO_RS07225]
   KEGG R00330

16. 1-(5-Phosphoribosyl)-5-amino-4-carboxyimidazole:L-aspartate ligase (ADP-forming), EC 6.3.2.6
   ATP + L-Aspartate + 5'-Phosphoribosyl-4-carboxy-5-aminoimidazole -> ADP + Phosphate + H+ + SAICAR  (cytosol)
   Genes: purC [METHO_RS10875]
   KEGG R04591

17. 1-(5'-Phosphoribosyl)-5-amino-4-(N-succinocarboxamide)-imidazole AMP-lyase, EC 4.3.2.2
   SAICAR <-> H+ + Fumarate + AICAR  (cytosol)
   Genes: purB [METHO_RS09350]
   KEGG R04559

18. N6-(1,2-dicarboxyethyl)AMP AMP-lyase (fumarate-forming), EC 4.3.2.2
   Adenylosuccinate <-> AMP + Fumarate  (cytosol)
   Genes: purB [METHO_RS09350]
   KEGG R01083

19. ATP:IDP phosphotransferase, EC 2.7.4.6
   ATP + IDP <-> ADP + ITP  (cytosol)
   Genes: ndk [METHO_RS07225]
   KEGG R00722

20. ADPribose ribophosphohydrolase, EC 3.6.1.-, 3.6.1.13, 3.6.1.21
   H2O + ADPribose -> AMP + 2 H+ + ribose-5-phosphate  (cytosol)
   Genes: METHO_RS02230
   KEGG R01054_C00117xC03736

21. ATP:guanosine 5'-phosphotransferase, EC 2.7.1.73
   ATP + Guanosine <-> ADP + H+ + GMP  (cytosol)
   Genes: METHO_RS08100
   KEGG R01228

22. ATP:GMP phosphotransferase, EC 2.7.4.8
   ATP + H+ + GMP -> ADP + GDP  (cytosol)
   KEGG R00332

23. ATP diphosphate-lyase (cyclizing; 3',5'-cyclic-AMP-forming), EC 4.6.1.1
   ATP -> PPi + H+ + cAMP  (cytosol)
   Genes: cyaB [METHO_RS11390] or cyaB [METHO_RS11390]
   KEGG R00089

24. ATP:dAMP phosphotransferase, EC 2.7.4.11, 2.7.4.3
   ATP + H+ + dAMP <-> ADP + dADP  (cytosol)
   Genes: METHO_RS09590
   KEGG R01547

25. ATP:dADP phosphotransferase, EC 2.7.4.6
   ATP + dADP <-> ADP + dATP  (cytosol)
   Genes: ndk [METHO_RS07225]
   KEGG R01137

26. ATP:inosine 5'-phosphotransferase, EC 2.7.1.73
   ATP + Inosine <-> ADP + H+ + IMP  (cytosol)
   Genes: METHO_RS08100
   KEGG R01131

27. IMP:L-aspartate ligase (GDP-forming), EC 6.3.4.4
   GTP + L-Aspartate + IMP -> Phosphate + GDP + 2 H+ + Adenylosuccinate  (cytosol)
   Genes: METHO_RS04120
   KEGG R01135

28. IMP:NAD+ oxidoreductase, EC 1.1.1.205
   H2O + NAD + IMP <-> NADH + H+ + XMP  (cytosol)
   Genes: METHO_RS13095 and METHO_RS02765
   KEGG R01130

29. Xanthosine-5'-phosphate:L-glutamine amido-ligase (AMP-forming), EC 6.3.5.2
   H2O + ATP + L-Glutamine + XMP -> PPi + AMP + L-Glutamate + 3 H+ + GMP  (cytosol)
   KEGG R01231

30. 2'-Deoxyadenosine 5'-triphosphate:oxydized-thioredoxin 2'-oxidoreductase, EC 1.17.4.2
   ATP + trdrd -> H2O + dATP + trdox  (cytosol)
   Genes: nrdD [METHO_RS11895] and nrdD [METHO_RS10115] and nrdD [METHO_RS12705]
   KEGG R02014

Genes: purB, METHO_RS09590, ade, METHO_RS03510, nrdD, hpt, purF, ndk, METHO_RS04120, purC, purH, METHO_RS00680, METHO_RS02230, purD, METHO_RS08100, cyaB, purM, METHO_RS13095, METHO_RS02765, purL, purS, purQ, purN

Subsystem: Purine metabolism